L-phenylalanine degradation in Tenacibaculum soleae

Class: Amino-acid degradation. Proteins placed by automatic annotation (unreviewed entries).

Other members. Genes: BA195_11935 (A0A1B9XXU4)
